Pentose and glucuronate interconversion in Sphingomonas naasensis

Class: Carbohydrate metabolism. Proteins placed by automatic annotation (unreviewed entries).

Member: mannonate dehydratase (EC 4.2.1.8). Genes: E5A74_05190 (A0A4S1WLN2), E5A74_08890 (A0A4V3QWN6)
  D-mannonate = 2-dehydro-3-deoxy-D-gluconate + H2O [RHEA:20097]
Member: glucuronate isomerase (EC 5.3.1.12). Genes: uxaC (E5A74_04365, A0A4S1WVU9)
  aldehydo-D-galacturonate = keto-D-tagaturonate [RHEA:27702]
  D-glucuronate = D-fructuronate [RHEA:13049]
